A KEGG organism pathway
Organism: Cucurbita pepo subsp. pepo (vegetable marrow) (Eukaryotes > Plants > Eudicots > Cucumber family)
Derived from the reference map by orthology, which does not show that the pathway is active here.

## Reaction sequence 1
1) Nitrate => Nitrite. Nitrite + NAD+ + H2O <=> Nitrate + NADH + H+ (R00794, EC 1.7.1.1, 1.7.1.2). Catalysed by nitrate reductase (NAD(P)H): 111809152, 111809170, 111809173, 111797396, 111802114. Alternatively: Nitrite + NADP+ + H2O <=> Nitrate + NADPH + H+ (R00796, EC 1.7.1.2, 1.7.1.3). Catalysed by nitrate reductase (NAD(P)H): 111809152, 111809170, 111809173, 111797396, 111802114.
2) Nitrite => Ammonia. Ammonia + 2 H2O + 6 Oxidized ferredoxin <=> Nitrite + 6 Reduced ferredoxin + 6 H+ (R00790, EC 1.7.7.1). Catalysed by ferredoxin-nitrite reductase: NIR1 (111810166).

## Further reactions
* Ammonia => L-Glutamine. ATP + L-Glutamate + Ammonia <=> ADP + Orthophosphate + L-Glutamine (R00253, EC 6.3.1.2). Catalysed by glutamine synthetase: 111788860, 111788934, 111786029, 111779198, 111806864, 111789666, 111809458, 111789700, 111799912, 111803297.
* L-Glutamine => L-Glutamate. 2 L-Glutamate + 2 Oxidized ferredoxin <=> L-Glutamine + 2-Oxoglutarate + 2 Reduced ferredoxin + 2 H+ (R00021, EC 1.4.7.1). Catalysed by glutamate synthase (ferredoxin): 111800589, 111789977.
* L-Glutamate <=> Ammonia. L-Glutamate + NAD+ + H2O <=> 2-Oxoglutarate + Ammonia + NADH + H+ (R00243, EC 1.4.1.3). Catalysed by glutamate dehydrogenase (NAD(P)+): 111781733, 111794657, 111796843, 111808349, 111804172.
* L-Glutamate <=> Ammonia. L-Glutamate + NADP+ + H2O <=> 2-Oxoglutarate + Ammonia + NADPH + H+ (R00248, EC 1.4.1.3, 1.4.1.4). Catalysed by glutamate dehydrogenase (NAD(P)+): 111781733, 111794657, 111796843, 111808349, 111804172; glutamate dehydrogenase (NADP+): 111787773, 111791357.
* L-Glutamine => L-Glutamate. 2 L-Glutamate + NAD+ <=> L-Glutamine + 2-Oxoglutarate + NADH + H+ (R00093, EC 1.4.1.14). Catalysed by glutamate synthase (NADH): GLT1 (111810135).
* CO2 => HCO3-. HCO3- + H+ <=> CO2 + H2O (R10092, EC 4.2.1.1). Catalysed by carbonic anhydrase: 111793280, BCA5 (111809706), 111798739, 111803266, 111802409, 111790581; carbonic anhydrase: 111787486, 111787487, 111782727, 111782728, 111782195, 111783606, 111787078, 111790768, 111800749, 111789885, 111803871, 111791047.
* HCO3- + Cyanate => Carbamate. Cyanate + H+ + HCO3- <=> CO2 + Carbamate (R03546, EC 4.2.1.104). Catalysed by cyanate lyase: CYN (111790596).
* Formamide => Ammonia + Formate. Formamide + H2O <=> Formate + Ammonia (R00524, EC 3.5.1.49). Catalysed by formamidase: 111803545.

## Other genes on the map
* 111783407: high affinity nitrate transporter 2.4-like [K02575]
* 111783446: high affinity nitrate transporter 2.4-like [K02575]
* NRT2.5 (111809764): high affinity nitrate transporter 2.5 [K02575]

This pathway is Nitrogen metabolism - Cucurbita pepo subsp. pepo (vegetable marrow).
KEGG pathway cpep00910
Class: Metabolism > Energy metabolism

The biological process of the nitrogen cycle is a complex interplay among different microorganisms catalyzing different reactions, where nitrogen is found in various oxidation states ranging from +5 in nitrate to -3 in ammonia. The core nitrogen cycle involves four reduction pathways and two oxidation pathways. Nitrogen fixation is the process of reducing atmospheric molecular nitrogen to ammonia, a biologically useful reduced form incorporated into amino acids and other vital compounds. The ability of fixing atmospheric nitrogen by the nitrogenase enzyme complex is present in restricted prokaryotes (diazotrophs). The other reduction pathways are assimilatory nitrate reduction and dissimilatory nitrate reduction both for conversion to ammonia, and denitrification. Denitrification is a respiration in which nitrate or nitrite is reduced as a terminal electron acceptor under low oxygen or anoxic conditions, producing gaseous nitrogen compounds (N2, NO and N2O) to the atmosphere. The two oxidation pathways are nitrification and anaerobic ammonium oxidation (anammox). Nitrification is the oxidation of ammonia (NH3) with oxygen into nitrite followed by the oxidation of nitrite into nitrate. The first step is performed by ammonia-oxidizing microorganisms (e.g., Nitrosomonas and Nitrosococcus) and the second step by nitrite-oxidizing microorganisms (e.g., Nitrobacter). Anammox is a biochemical process of oxidizing ammonium (NH4+) into dinitrogen gas (N2) using nitrite as an electron acceptor. It occurs in the anammoxosome, a membrane bound compartment inside the cytoplasm, of anammox bacteria (e.g., Planctomycetes).

## Modules complete in this genome
* Assimilatory nitrate reduction, nitrate => ammonia (M00531)
